ecModel_batch_improved (Yeast-Species-GEMs, ec_Naumovozyma_castellii_GEM): Lysine biosynthesis
Organism: Naumovozyma castellii
33 reactions and 15 genes.

1. homocitrate synthase, EC 2.3.3.14
   2-oxoglutarate + acetyl-CoA + H2O -> CoA + H+ + homocitrate  (nucleus)
   Genes: NCAS0E03640 [G0VG15_NAUCC] or NCAS0E03640 [G0VG15_NAUCC]

2. homocitrate synthase, EC 2.3.3.14
   2-oxoglutarate + acetyl-CoA + H2O -> CoA + H+ + homocitrate  (mitochondrion)
   Genes: NCAS0E03640 [G0VG15_NAUCC] or NCAS0E03640 [G0VG15_NAUCC]

3. 2-methylcitrate dehydratase (No1)
   homocitrate [mitochondrion] + 0.00011111 prot_G0VBM4 [cytoplasm] -> but-1-ene-1,2,4-tricarboxylic acid [mitochondrion] + H2O [mitochondrion]
   Genes: G0VBM4_NAUCC

4. homoacontinate hydratase (arm)
   but-1-ene-1,2,4-tricarboxylic acid + H2O -> pmet_r_0542  (mitochondrion)
   Genes: G0VBM4_NAUCC or G0V6Q4_NAUCC or G0VG80_NAUCC

5. homoacontinate hydratase (No1)
   0.00011111 prot_G0VBM4 [cytoplasm] + pmet_r_0542 [mitochondrion] -> homoisocitrate [mitochondrion]
   Genes: G0VBM4_NAUCC

6. homoisocitrate dehydrogenase, EC 1.1.1.87
   homoisocitrate + NAD -> 2-oxoadipic acid + CO2 + H+ + NADH  (mitochondrion)
   Genes: G0V9U2_NAUCC

7. homoacontinate hydratase (reversible) (arm)
   homoisocitrate -> pmet_r_0542_REV  (mitochondrion)
   Genes: G0VBM4_NAUCC or G0V6Q4_NAUCC or G0VG80_NAUCC

8. homoacontinate hydratase (reversible) (No1)
   0.00011111 prot_G0VBM4 [cytoplasm] + pmet_r_0542_REV [mitochondrion] -> but-1-ene-1,2,4-tricarboxylic acid [mitochondrion] + H2O [mitochondrion]
   Genes: G0VBM4_NAUCC

9. 2-methylcitrate dehydratase (reversible) (No1)
   but-1-ene-1,2,4-tricarboxylic acid [mitochondrion] + H2O [mitochondrion] + 0.00011111 prot_G0VBM4 [cytoplasm] -> homocitrate [mitochondrion]
   Genes: G0VBM4_NAUCC

10. homoacontinate hydratase (reversible) (No2)
   1.382e-10 prot_G0V6Q4 [cytoplasm] + pmet_r_0542_REV [mitochondrion] -> but-1-ene-1,2,4-tricarboxylic acid [mitochondrion] + H2O [mitochondrion]
   Genes: G0V6Q4_NAUCC

11. homoacontinate hydratase (reversible) (No3)
   1.382e-10 prot_G0VG80 [cytoplasm] + pmet_r_0542_REV [mitochondrion] -> but-1-ene-1,2,4-tricarboxylic acid [mitochondrion] + H2O [mitochondrion]
   Genes: G0VG80_NAUCC

12. homoacontinate hydratase (No2)
   0.00037037 prot_G0V6Q4 [cytoplasm] + pmet_r_0542 [mitochondrion] -> homoisocitrate [mitochondrion]
   Genes: G0V6Q4_NAUCC

13. homoacontinate hydratase (No3)
   0.00037037 prot_G0VG80 [cytoplasm] + pmet_r_0542 [mitochondrion] -> homoisocitrate [mitochondrion]
   Genes: G0VG80_NAUCC

14. aspartate kinase (No1)
   ATP + L-aspartate + 1.2237e-06 prot_G0VFW2 -> 4-phospho-L-aspartate + ADP  (cytoplasm)
   Genes: G0VFW2_NAUCC

15. aspartate-semialdehyde dehydrogenase, EC 1.2.1.11
   4-phospho-L-aspartate + H+ + NADPH -> L-aspartate 4-semialdehyde + NADP(+) + phosphate  (cytoplasm)
   Genes: G0VBU8_NAUCC

16. homoserine dehydrogenase (NADH) (No1)
   H+ + L-aspartate 4-semialdehyde + NADH + 1.2302e-05 prot_G0V6U9 -> L-homoserine + NAD  (cytoplasm)
   Genes: G0V6U9_NAUCC

17. homoserine dehydrogenase (NADP) (No1)
   H+ + L-aspartate 4-semialdehyde + NADPH + 1.2302e-05 prot_G0V6U9 -> L-homoserine + NADP(+)  (cytoplasm)
   Genes: G0V6U9_NAUCC

18. L-aminoadipate-semialdehyde dehydrogenase (NADPH), EC 1.2.1.31, 1.2.1.95, 2.7.8.7
   ATP + H+ + L-2-aminoadipate + NADPH -> AMP + diphosphate + L-allysine + NADP(+)  (cytoplasm)
   Genes: G0VJU1_NAUCC and G0VEW7_NAUCC

19. saccharopine dehydrogenase (NADP, L-glutamate forming), EC 1.5.1.10
   H+ + L-allysine + L-glutamate + NADPH -> H2O + L-saccharopine + NADP(+)  (cytoplasm)
   Genes: G0V6M9_NAUCC

20. saccharopine dehydrogenase (NAD, L-lysine forming) (No1)
   H2O + L-saccharopine + NAD + 1.4775e-05 prot_G0V7H5 -> 2-oxoglutarate + H+ + L-lysine + NADH  (cytoplasm)
   Genes: G0V7H5_NAUCC

21. phenylalanine transaminase, EC 2.6.1.39, 2.6.1.57
   2-oxoglutarate + L-phenylalanine -> keto-phenylpyruvate + L-glutamate  (cytoplasm)
   Genes: G0VF72_NAUCC

22. phenylalanine transaminase (reversible), EC 2.6.1.39, 2.6.1.57
   keto-phenylpyruvate + L-glutamate -> 2-oxoglutarate + L-phenylalanine  (cytoplasm)
   Genes: G0VF72_NAUCC

23. tryptophan transaminase, EC 2.6.1.39, 2.6.1.57
   2-oxoglutarate + L-tryptophan -> indole-3-pyruvate + L-glutamate  (cytoplasm)
   Genes: G0VF72_NAUCC

24. tyrosine transaminase, EC 2.6.1.39, 2.6.1.57
   3-(4-hydroxyphenyl)pyruvate + L-glutamate -> 2-oxoglutarate + L-tyrosine  (cytoplasm)
   Genes: G0VF72_NAUCC

25. tyrosine transaminase (reversible), EC 2.6.1.39, 2.6.1.57
   2-oxoglutarate + L-tyrosine -> 3-(4-hydroxyphenyl)pyruvate + L-glutamate  (cytoplasm)
   Genes: G0VF72_NAUCC

26. 2-aminoadipate transaminase (arm)
   2-oxoadipic acid + L-glutamate -> pmet_r_0018  (cytoplasm)
   Genes: G0V651_NAUCC or G0VF72_NAUCC or G0V7N2_NAUCC

27. 2-aminoadipate transaminase (No1)
   pmet_r_0018 + 8.25e-06 prot_G0V651 -> 2-oxoglutarate + L-2-aminoadipate  (cytoplasm)
   Genes: G0V651_NAUCC

28. 2-aminoadipate transaminase (reversible) (arm)
   2-oxoglutarate + L-2-aminoadipate -> pmet_r_0018_REV  (cytoplasm)
   Genes: G0V651_NAUCC or G0VF72_NAUCC or G0V7N2_NAUCC

29. 2-aminoadipate transaminase (reversible) (No1)
   8.25e-06 prot_G0V651 + pmet_r_0018_REV -> 2-oxoadipic acid + L-glutamate  (cytoplasm)
   Genes: G0V651_NAUCC

30. 2-aminoadipate transaminase (reversible) (No2)
   8.25e-06 prot_G0VF72 + pmet_r_0018_REV -> 2-oxoadipic acid + L-glutamate  (cytoplasm)
   Genes: G0VF72_NAUCC

31. 2-aminoadipate transaminase (reversible) (No3)
   8.25e-06 prot_G0V7N2 + pmet_r_0018_REV -> 2-oxoadipic acid + L-glutamate  (cytoplasm)
   Genes: G0V7N2_NAUCC

32. 2-aminoadipate transaminase (No2)
   pmet_r_0018 + 8.25e-06 prot_G0VF72 -> 2-oxoglutarate + L-2-aminoadipate  (cytoplasm)
   Genes: G0VF72_NAUCC

33. 2-aminoadipate transaminase (No3)
   pmet_r_0018 + 8.25e-06 prot_G0V7N2 -> 2-oxoglutarate + L-2-aminoadipate  (cytoplasm)
   Genes: G0V7N2_NAUCC